# RIPPLY3
Organism: Homo sapiens
Evidence: text mining, prediction, high-throughput screens or automatic expansion of pathway diagrams; not curated as such by hand
Identifier: P57055
Protein name: Protein ripply3

Text-mined or predicted regulation:
Transcription factors without a cited paper, each regulates transcription of RIPPLY3: CTCF, EGR1, HNF4A, STAT1 [PAZAR, DoRothEA confidence D]